Vancomycin resistance - Azospirillum baldaniorum Sp245
KEGG pathway abs01502
Organism: Azospirillum baldaniorum Sp245 (Prokaryotes > Bacteria > Alphaproteobacteria > Azospirillum)
Derived from the reference map by orthology, which does not show that the pathway is active here.
Class: Human Diseases > Drug resistance: antimicrobial

Vancomycin (VCM) is a glycopeptide antibiotic agent that inhibits the synthesis of peptidolgycan in the production of bacterial cell walls. It is active in most Gram-positive bacteria and acts by binding to the D-Ala-D-Ala C-terminus of pentapeptide, thus blocking the addition of subunits to the peptidoglycan backbone. The resistance to VCM was first described among enterococci in the late 1980s in Europe. Subsequently, vancomycin-resistant enteococci (VRE) have been observed in many countries. The genes encoding resistance are carried on plasmids that can tranfer themselves from cell to cell and on tranponsons that can jump from plamids to the chromosome. Up to now, at least six resistance operon types are characterized, namely VanA, VanB, VanC, VanD, VanE and VanG. The VanA and VanB operons are detected on plasmids or in the chromosome, whereas the rest are found in the chromosome. In addition, Streptomyces, which is non-pathogenic, non-glycopeptide-producing actinomycete, also shows high-level resistance to VCM. In Streptomyces, novel genes (vanK and vanJ) are characterized with no counterparts found in the resistance clusters of pathogenic bacteria. The expression of vancomycin resistance pathway is induced by the VanS-VanR two component system, and D-Ala-D-Lac or D-Ala-D-Ser dipsipeptides are formed in place of D-Ala-D-Ala dipeptide. Thus, VCM cannot bind to pentadepsipeptide[D-Lac] or pentadepsipeptide[D-Ser]. The D-Ala-D-Lac variation shows high levels of resistance to VCM, especially in VanA type, wheras the D-Ala-D-Ser variation shows low levels of resistance. The modified pepidoglycan can interact with cross-linking enzymes (PBPs), thus cell wall is successfully formed.

Genes
* ddpX (AZOBR_10336): D-ala-D-ala dipeptidase [K08641; EC 3.4.13.22]
* ddlB (AZOBR_180105): D-alanine-D-alanine ligase [K01921; EC 6.3.2.4]
* AZOBR_p350002: conserved protein of unknown function [K01921; EC 6.3.2.4]
* AZOBR_110098: putative alanine racemase (alr) [K01775; EC 5.1.1.1]
* alr (AZOBR_p220066): alanine racemase [K01775; EC 5.1.1.1]
* murF (AZOBR_180095): UDP-N-acetylmuramoyl-tripeptide-D-alanyl-D-alanine ligase [K01929; EC 6.3.2.10]
* mraY (AZOBR_180096): phospho-N-acetylmuramoyl-pentapeptide transferase [K01000; EC 2.7.8.13]
